EMBL GEMs Chamaesiphon minutus PCC 6605: Methylglyoxal Metabolism
Organism: Chamaesiphon minutus PCC 6605
5 reactions and 7 genes.
The model file names no subsystems; reactions are grouped by the subsystem or pathway that their identifiers have in BiGG, VMH, KEGG or MetaCyc, so a group may be only a fragment of its pathway.

reaction | equation | compartment | EC | gene rule | PMID
LCARR: Lacaldehyde reductase (R-propane-1,2-diol forming) | H+ + D-Lactaldehyde + NADH <=> (R)-Propane-1,2-diol + NAD+ | cytosol | 1.1.1.77 | - | -
MGSA: Methylglyoxal synthase | Dihydroxyacetone phosphate => Methylglyoxal + Phosphate | cytosol | 4.2.3.3 | WP_015159923.1 (can also be spontaneous) | -
ALR2: Aldose reductase (methylglyoxal) | H+ + Methylglyoxal + NADPH => Acetol + NADP+ | cytosol | 1.1.1.- | WP_015159595.1 | -
LGTHL: Lactoylglutathione lyase | Reduced glutathione + Methylglyoxal => (R)-S-Lactoylglutathione | cytosol | 4.4.1.5 | WP_015161948.1 or WP_041548622.1 | -
GLYOX: Hydroxyacylglutathione hydrolase | H2O + (R)-S-Lactoylglutathione => Reduced glutathione + H+ + D-Lactate | cytosol | 3.1.2.6 | WP_015158415.1 or WP_015161504.1 or WP_041548380.1 | -